Reactions with no subsystem in Facklamia sourekii ATCC 700629
Subsystem of EMBL GEMs Facklamia sourekii ATCC 700629, a genome-scale metabolic model of Facklamia sourekii ATCC 700629. It holds 15 reactions and 11 genes.

1. 3 hydroxyacyl CoA dehydratase  3 hydroxydodecanoyl CoA (ECOAH5_2)
   (S)-3-Hydroxydodecanoyl-CoA <=> H2O + Trans Dodec 2 enoyl CoA  (cytosol)
   Genes: WP_028118546.1

2. NAD(P)H-flavin oxidoreductase (FLDO), EC 1.5.1.39
   Reduced FMN + NADP+ => FMN + H+ + NADPH  (cytosol)
   Genes: WP_084544040.1

3. 3 hydroxyacyl CoA dehydrogenase  acetoacetyl CoA (HACD1_2)
   Acetoacetyl-CoA + H+ + NADH <=> NAD+ + S 3 Hydroxybutyryl CoA  (cytosol)
   Genes: WP_028118554.1

4. 3 hydroxyacyl CoA dehydratase  3 hydroxybutanoyl CoA (ECOAH1_2)
   S 3 Hydroxybutyryl CoA <=> Crotonoyl-CoA + H2O  (cytosol)
   Genes: WP_028118546.1

5. Hydroxymethylglutaryl CoA synthase (ir) (HMGCOASi), EC 2.3.3.10
   Acetoacetyl-CoA + Acetyl-CoA + H2O => CoA + H+ + Hydroxymethylglutaryl CoA  (cytosol)
   Genes: WP_028119002.1

6. Hydroxymethylglutaryl CoA reductase (ir) (HMGCOARi), EC 1.1.1.34
   2 H+ + 2 NADPH + Hydroxymethylglutaryl CoA => CoA + 2 NADP+ + R Mevalonate  (cytosol)
   Genes: WP_028119001.1

7. IMP cyclohydrolase (ICH), EC 3.5.4.10
   5-Formamido-1-(5-phospho-D-ribosyl)imidazole-4-carboxamide => H2O + IMP  (cytosol)
   Genes: WP_028118316.1

8. Acetohydroxy acid isomeroreductase (KARA1i), EC 1.1.1.86
   (S)-2-Acetolactate + H+ + NADPH => (R)-2,3-Dihydroxy-3-methylbutanoate + NADP+  (cytosol)
   Genes: WP_028118809.1

9. KDOCT, EC 2.7.7.38
   CTP + 3-Deoxy-D-manno-2-octulosonate => CMP-3-deoxy-D-manno-octulosonate + Diphosphate  (cytosol)

10. Nicotinate phosphoribosyltransferase (NCTPPRT)
   Nicotinate D-ribonucleotide + Diphosphate <=> H+ + Nicotinate + 5-Phospho-alpha-D-ribose 1-diphosphate  (cytosol)
   Genes: WP_028118717.1

11. Phosphoglycerate mutase (PGM_1), EC 5.4.2.12
   3-Phospho-D-glycerate <=> D-Glycerate 2-phosphate  (cytosol)
   Genes: WP_028119182.1 or WP_028119649.1

12. SCYSSL (SCYSSL_1)
   2 Reduced glutathione + S-Sulfo-L-cysteine <=> L-Cysteine + Oxidized glutathione + H+ + Sulfite  (cytosol)

13. O succinylhomoserine lyase  L cysteine (SHSL1_1)
   L-Cysteine + O-Succinyl-L-homoserine => H+ + Succinate + L Cystathionine  (cytosol)
   Genes: WP_028119796.1

14. Cystathionine b lyase (CYSTL_1)
   H2O + L Cystathionine => L-Homocysteine + Ammonium + Pyruvate  (cytosol)

15. Biomass reaction (Growth)
   0.000215957 10-Formyltetrahydrofolate + 0.497466 L-Alanine + 0.000215957 S-Adenosyl-L-methionine + 0.286451 L-Arginine + 0.233442 L-Asparagine + 0.233442 L-Aspartate + 52.4155 ATP + 0.00504062 Calcium + 0.00504062 Chloride + 0.000557809 CoA + 9.68419e-05 Co2+ + 0.129292 CTP + 0.000686609 Cu2+ + 0.0886878 L-Cysteine + 0.0253397 DATP + 0.0261638 DCTP + 0.0261638 DGTP + 0.0253397 DTTP + 0.000215957 FAD + 0.00650293 Fe2+ + 0.00756142 Fe3+ + 0.254849 L-Glutamine + 0.254849 L-Glutamate + 0.59329 Glycine + 0.208303 GTP + 47.0666 H2O + 0.0917461 L-Histidine + 0.281354 L-Isoleucine + 0.189029 Potassium + 0.436303 L-Leucine + 0.332324 L-Lysine + 0.148832 L-Methionine + 0.00840103 Magnesium + 0.000215957 5,10-Methylenetetrahydrofolate + 0.000669178 Mn2+ + 9.68419e-05 Menaquinol 8 + 0.00177318 NAD+ + 0.000432883 NADP+ + 0.179414 L-Phenylalanine + 0.214074 L-Proline + 0.000215957 Pyridoxal 5'-phosphate + 0.000215957 Riboflavin + 0.208977 L-Serine + 0.004201 Sulfate + 0.000215957 5,6,7,8-Tetrahydrofolate + 0.000215957 Thiamine diphosphate + 0.245675 L-Threonine + 0.0550478 L-Tryptophan + 0.133541 L-Tyrosine + 0.0968419 Undecaprenyl-diphospho-N-acetylmuramoyl-(N-acetylglucosamine)-L-ala-D-glu-meso-2,6-diaminopimeloyl-D-ala-D-ala + 0.139553 UTP + 0.409798 L-Valine + 0.000330231 Zinc => 52.2462 ADP + 52.2462 H+ + 52.242 Phosphate + 0.749462 Diphosphate  (cytosol)

Genes: WP_028118546.1, WP_084544040.1, WP_028118554.1, WP_028119001.1, WP_028119002.1, WP_028118316.1, WP_028118809.1, WP_028118717.1, WP_028119182.1, WP_028119649.1, WP_028119796.1